Aromatic Compounds Degradation, B Ketoadipate pathway in Actinomadura oligospora ATCC 43269
Subsystem of EMBL GEMs Actinomadura oligospora ATCC 43269, a genome-scale metabolic model of Actinomadura oligospora ATCC 43269. It holds 10 reactions and 8 genes.
The model file names no subsystems; reactions are grouped by the subsystem or pathway that their identifiers have in BiGG, VMH, KEGG or MetaCyc, so a group may be only a fragment of its pathway.

1. 4 hydroxybenzoate NADPHoxygen oxidoreductase  3 hydroxylating, EC 1.14.13.33
   4-Hydroxybenzoate + H+ + NADPH + O2 => H2O + NADP+ + 3,4-Dihydroxybenzoate  (cytosol)
   Genes: WP_026416643.1

2. Protocatechuate 3 4 dioxygenase, EC 1.13.11.3
   O2 + 3,4-Dihydroxybenzoate => 2 H+ + Cis,cis-Butadiene-1,2,4-tricarboxylate  (cytosol)
   Genes: WP_026416647.1 and WP_026416648.1

3. MUCCY kt, EC 5.5.1.2
   H+ + Cis,cis-Butadiene-1,2,4-tricarboxylate => 4-Carboxymuconolactone  (cytosol)

4. 4CMLCL kt, EC 4.1.1.44
   H+ + 4-Carboxymuconolactone => CO2 + 5-Oxo-4,5-dihydrofuran-2-acetate  (cytosol)
   Genes: WP_051467997.1

5. 3-oxoadipate enol-lactone hydrolase, EC 3.1.1.24
   H2O + 5-Oxo-4,5-dihydrofuran-2-acetate => H+ + 3-Oxoadipate  (cytosol)
   Genes: WP_026416157.1

6. 3-oxoadipate CoA-transferase, EC 2.8.3.6
   Succinyl-CoA + 3-Oxoadipate => 3-Oxoadipyl-CoA + Succinate  (cytosol)

7. Benzoate 1,2-dioxygenase, EC 1.14.12.10
   H+ + NADH + O2 + Benzoate => NAD+ + Cis-1,2-Dihydroxycyclohexa-3,5-diene-1-carboxylate  (cytosol)

8. 1,2-dihydrodihydroxybenzoate dehydrogenase, EC 1.3.1.25
   NAD+ + Cis-1,2-Dihydroxycyclohexa-3,5-diene-1-carboxylate => CO2 + NADH + Catechol  (cytosol)
   Genes: WP_026414477.1 or WP_026414676.1

9. VanillinNAD oxidoreductase, EC 1.2.1.67
   H2O + NAD+ + Vanillin => 2 H+ + NADH + Vanillate  (cytosol)
   Genes: WP_026413821.1

10. Vanillateoxygen oxidoreductase  demethylating, EC 1.14.13.82
   H+ + NADH + O2 + Vanillate => Formaldehyde + H2O + NAD+ + 3,4-Dihydroxybenzoate  (cytosol)